# Thiamine metabolism - Selenomonas timonae
KEGG pathway stim00730
Organism: Selenomonas timonae (Prokaryotes > Bacteria > other Bacillota > Selenomonas)
Projected from a reference pathway through KEGG orthologs, so not all of it need apply to this organism.
Only part of this genome's gene assignments is listed here.
Class: Metabolism > Metabolism of cofactors and vitamins

[Thiamine salvage pathway, HMP/HET => TMP (module M00899, complete in this genome)]
Step 1: 5-(2-Hydroxyethyl)-4-methylthiazole => 4-Methyl-5-(2-phosphooxyethyl)thiazole. ATP + 5-(2-Hydroxyethyl)-4-methylthiazole <=> ADP + 4-Methyl-5-(2-phosphooxyethyl)thiazole (R04448, EC 2.7.1.50). Catalysed by hydroxyethylthiazole kinase: thiM (H1B31_01860).
Step 2: New starting compound: 4-Amino-5-hydroxymethyl-2-methylpyrimidine => 4-Amino-2-methyl-5-(phosphooxymethyl)pyrimidine. ATP + 4-Amino-5-hydroxymethyl-2-methylpyrimidine <=> ADP + 4-Amino-2-methyl-5-(phosphooxymethyl)pyrimidine (R03471, EC 2.7.1.49). Catalysed by hydroxymethylpyrimidine/phosphomethylpyrimidine kinase: thiD (H1B31_01855).
Step 3: 4-Amino-2-methyl-5-(phosphooxymethyl)pyrimidine => 4-Amino-5-hydroxymethyl-2-methylpyrimidine diphosphate. ATP + 4-Amino-2-methyl-5-(phosphooxymethyl)pyrimidine <=> ADP + 4-Amino-5-hydroxymethyl-2-methylpyrimidine diphosphate (R04509, EC 2.7.4.7). Catalysed by hydroxymethylpyrimidine/phosphomethylpyrimidine kinase: thiD.
Step 4: 4-Amino-5-hydroxymethyl-2-methylpyrimidine diphosphate + 4-Methyl-5-(2-phosphooxyethyl)thiazole => Thiamin monophosphate. Reaction R03223.

[Further reactions]
* Thiamin monophosphate => Thiamine. Thiamin monophosphate + H2O <=> Thiamine + Orthophosphate (R02135, EC 3.1.3.100). Catalysed by ribosome biogenesis GTPase / thiamine phosphate phosphatase: rsgA (H1B31_10420).
* Thiamine => Thiamin diphosphate. ATP + Thiamine <=> AMP + Thiamin diphosphate (R00619, EC 2.7.6.2). Catalysed by thiamine pyrophosphokinase: H1B31_09810.
* Thiamin diphosphate => Thiamin monophosphate. Thiamin diphosphate + H2O <=> Thiamin monophosphate + Orthophosphate (R00615, EC 3.6.1.-). Catalysed by ribosome biogenesis GTPase / thiamine phosphate phosphatase: rsgA.

[Modules complete in this genome]
* Thiamine salvage pathway, HMP/HET => TMP (M00899)
